Carbohydrate-active enzymes of one genome, by CAZy family (locus or protein name [GenBank protein]).
Glycoside Hydrolases (GH) in 45 proteins; GlycosylTransferases (GT) in 53 proteins; Polysaccharide Lyases (PL) in 3 proteins; Carbohydrate Esterases (CE) in 5 proteins; Auxiliary Activitys (AA) in 3 proteins; Carbohydrate-Binding Modules (CBM) in 11 proteins

GH3 (4): PHLH7_44620 (NagZ) [BBP78358.1]; PHLH7_49460 (BglX) [BBP78842.1]; PHLH7_33620 [BBP77258.1]; PHLH7_33610 [BBP77257.1]
GH6 (1): PHLH7_39480 [BBP77844.1]
GH8 (2): PHLH7_53200 (WssD) [BBP79216.1]; PHLH7_21260 [BBP76022.1]
GH13 (4): PHLH7_52610 [BBP79157.1]; PHLH7_27020 (GlgE) [BBP76598.1]; PHLH7_27030 [BBP76599.1]; PHLH7_27090 [BBP76605.1]
GH15 (1): PHLH7_42820 [BBP78178.1]
GH17 (1): PHLH7_15400 (NdvC) [BBP75436.1]
GH17+GT2 (1): PHLH7_12330 (Ndvb_1) [BBP75129.1]
GH18 (1): PHLH7_41900 [BBP78086.1]
GH19 (3): PHLH7_26380 [BBP76534.1]; PHLH7_13550 [BBP75251.1]; PHLH7_43270 (fragment) [BBP78223.1]
GH23 (5): PHLH7_35360 [BBP77432.1]; PHLH7_16630 (IagB) [BBP75559.1]; PHLH7_44750 [BBP78371.1]; PHLH7_11510 (MltF) [BBP75047.1]; PHLH7_15970 [BBP75493.1]
GH23+CBM50+CBM50 (1): PHLH7_44130 [BBP78309.1]
GH39 (1): PHLH7_44870 [BBP78383.1]
GH50 (1): PHLH7_51460 [BBP79042.1]
GH73 (1): PHLH7_46920 (FlgJ) [BBP78588.1]
GH77 (1): PHLH7_27100 [BBP76606.1]
GH102 (1): PHLH7_60130 [BBP79909.1]
GH103 (2): PHLH7_56660 [BBP79562.1]; PHLH7_56590 [BBP79555.1]
GH166+CE21 (1): PHLH7_32850 (PelA) [BBP77181.1]
GH186 (2): PHLH7_03760 (OpgG) [BBP74272.1]; PHLH7_36750 (OpgD) [BBP77571.1]
GHnc (5): PHLH7_28300 [BBP76726.1]; PHLH7_38660 [BBP77762.1]; PHLH7_59450 [BBP79841.1]; PHLH7_17140 [BBP75610.1]; PHLH7_56650 [BBP79561.1]
GT2 (12): PHLH7_04470 [BBP74343.1]; PHLH7_04850 (WapR) [BBP74381.1]; PHLH7_03770 (OpgH) [BBP74273.1]; PHLH7_46810 [BBP78577.1]; PHLH7_11100 [BBP75006.1]; PHLH7_44930 [BBP78389.1]; PHLH7_01630 (HmsR) [BBP74059.1]; PHLH7_53220 (WssB) [BBP79218.1]; PHLH7_24670 [BBP76363.1]; PHLH7_42110 [BBP78107.1]; PHLH7_30130 (ArnC) [BBP76909.1]; PHLH7_42140 [BBP78110.1]
GT2+GT2 (1): PHLH7_46890 [BBP78585.1]
GT2+GT4 (1): PHLH7_42100 [BBP78106.1]
GT4 (11): PHLH7_04800 [BBP74376.1]; PHLH7_55150 [BBP79411.1]; PHLH7_04840 (RfaG) [BBP74380.1]; PHLH7_10350 [BBP74931.1]; PHLH7_44860 [BBP78382.1]; PHLH7_55160 (fragment) [BBP79412.1]; PHLH7_44880 [BBP78384.1]; PHLH7_32800 (PelF) [BBP77176.1]; PHLH7_41270 [BBP78023.1]; PHLH7_04740 [BBP74370.1]; PHLH7_44890 (fragment) [BBP78385.1]
GT4+GT2 (1): PHLH7_24700 [BBP76366.1]
GT5 (1): PHLH7_27120 (GlgA) [BBP76608.1]
GT9 (2): PHLH7_04720 (RfaF) [BBP74368.1]; PHLH7_04730 [BBP74369.1]
GT19 (1): PHLH7_12570 (LpxB) [BBP75153.1]
GT28 (1): PHLH7_53820 (MurG) [BBP79278.1]
GT30 (1): PHLH7_04970 (KdtA) [BBP74393.1]
GT35 (1): PHLH7_03520 [BBP74248.1]
GT41 (1): PHLH7_28990 (HmwC) [BBP76795.1]
GT51 (3): PHLH7_09000 [BBP74796.1]; PHLH7_60720 (MtgA) [BBP79968.1]; PHLH7_04060 [BBP74302.1]
GT83 (2): PHLH7_30100 (Arnt_1) [BBP76906.1]; PHLH7_37880 (Arnt_2) [BBP77684.1]
GT84+GH189+GH94 (1): PHLH7_34110 (Ndvb_2) [BBP77307.1]
GT104 (1): PHLH7_18200 [BBP75716.1]
GT119 (2): PHLH7_53830 (FtsW) [BBP79279.1]; PHLH7_56670 (RodA) [BBP79563.1]
GT121 (1): PHLH7_04870 [BBP74383.1]
GTnc (4): PHLH7_32510 [BBP77147.1]; PHLH7_25180 [BBP76414.1]; PHLH7_24680 (fragment) [BBP76364.1]; PHLH7_55220 [BBP79418.1]
GTnc+GT2 (1): PHLH7_31630 [BBP77059.1]
PL5 (1): PHLH7_11040 (AlgL) [BBP75000.1]
PL7 (2): PHLH7_59960 [BBP79892.1]; PHLH7_59950 [BBP79891.1]
CE4 (1): PHLH7_45920 [BBP78488.1]
CE4+GH153 (1): PHLH7_01620 (HmsF) [BBP74058.1]
CE9 (1): PHLH7_11570 [BBP75053.1]
CE11 (1): PHLH7_53760 (LpxC) [BBP79272.1]
AA10 (1): PHLH7_41910 [BBP78087.1]
AA10+CBM73 (2): PHLH7_59430 [BBP79839.1]; PHLH7_04180 (GbpA) [BBP74314.1]
CBM5+CBM5 (1): PHLH7_42850 [BBP78181.1]
CBM48+GH13 (3): PHLH7_27070 [BBP76603.1]; PHLH7_27110 [BBP76607.1]; PHLH7_27040 (GlgB) [BBP76600.1]
CBM50 (4): PHLH7_05280 [BBP74424.1]; PHLH7_12740 [BBP75170.1]; PHLH7_00200 [BBP73916.1]; PHLH7_02750 [BBP74171.1]

Together, these records describe Pseudomonas sp. Ost2.